Fatty acids biosynthesis in Ureaplasma parvum serovar 3 ATCC 700970

Genome GCF_000006625.1 (Mycoplasmota); 1 of 15 orthologous groups present.

- AcpP, Acyl carrier protein (COG0236): UU_RS02685 (WP_006688580.1, 77 aa)
Not found in this genome: AccA (COG0825), AccB (COG0511), AccC (COG0439), AccD (COG0777), FabD (COG0331), FabH (COG0332), FabG (COG1028), FabA (COG0764), FabI (COG0623), FabB (COG0304), PaaJ (COG0183), FadB (COG1250), CaiD (COG1024), CaiA (COG1960)
